Organism: Mesembrinibis cayennensis. Proteins placed by automatic annotation (unreviewed entries).

Sub-pathway: isopentenyl diphosphate from (R)-mevalonate
Step 1 of 3: mevalonate kinase (EC 2.7.1.36). Genes: Mvk (MESCAY_R03309, A0A7L0P1X5)
  (R)-mevalonate + ATP = (R)-5-phosphomevalonate + ADP + H(+) [RHEA:17065]

Not placed at a step:
Other members. Genes: Pmvk (MESCAY_R08200, A0A7L0Q3Q6)

Pathway: isopentenyl diphosphate biosynthesis via mevalonate pathway (isoprenoid biosynthesis) in Mesembrinibis cayennensis.
